MapMan bin: DNA damage response > nucleotide excision repair (NER) > multi-functional TFIIh complex > core module > subunit XPD
Species: Marchantia polymorpha
Database: MapMan bin assignment (MapMan store resource 538)
Identifier: 14.6.3.2.1
Parent bin: DNA damage response > nucleotide excision repair (NER) > multi-functional TFIIh complex > core module

Genes assigned to this bin (1):
- mapoly0059s0089
